LPS lipid A biosynthesis in Caballeronia temeraria

Class: Bacterial outer membrane biogenesis. Proteins placed by automatic annotation (unreviewed entries).

Member: UDP-N-acetylglucosamine diphosphorylase (EC 2.7.7.23); glucosamine-1-phosphate N-acetyltransferase (EC 2.3.1.157). Genes: glmU (AWB76_06013, A0A158CX00)
  N-acetyl-alpha-D-glucosamine 1-phosphate + UTP + H(+) = UDP-N-acetyl-alpha-D-glucosamine + diphosphate [RHEA:13509]
  alpha-D-glucosamine 1-phosphate + acetyl-CoA = N-acetyl-alpha-D-glucosamine 1-phosphate + CoA + H(+) [RHEA:13725]
Member: UDP-3-O-(3-hydroxymyristoyl)glucosamine N-acyltransferase (EC 2.3.1.191). Genes: lpxD (AWB76_02632, A0A158AP51)
  a UDP-3-O-[(3R)-3-hydroxyacyl]-alpha-D-glucosamine + a (3R)-hydroxyacyl-[ACP] = a UDP-2-N,3-O-bis[(3R)-3-hydroxyacyl]-alpha-D-glucosamine + holo-[ACP] + H(+) [RHEA:53836]
Member: lipid-A-disaccharide synthase (EC 2.4.1.182). Genes: lpxB (AWB76_02629, A0A158AM38)
  a lipid X + a UDP-2-N,3-O-bis[(3R)-3-hydroxyacyl]-alpha-D-glucosamine = a lipid A disaccharide + UDP + H(+) [RHEA:67828]
